# C5-Branched dibasic acid metabolism - Streptococcus tangpeifui
KEGG pathway stag00660
Organism: Streptococcus tangpeifui (Prokaryotes > Bacteria > Bacilli > Streptococcus)
The steps and any description are KEGG's general ones. This genome's genes are matched to them by orthology.
Only part of this genome's gene assignments is listed here.
Class: Metabolism > Carbohydrate metabolism

[Isoleucine biosynthesis, pyruvate => 2-oxobutanoate (module M00535, partly present)]
Step 1: Pyruvate => (R)-2-Methylmalate. Reaction R07399.
Step 2: (R)-2-Methylmalate <=> 2-Methylmaleate. (R)-2-Methylmalate <=> 2-Methylmaleate + H2O (R03896, EC 4.2.1.35). Catalysed by 3-isopropylmalate/(R)-2-methylmalate dehydratase large subunit: leuC (ACFSN5_05995); 3-isopropylmalate/(R)-2-methylmalate dehydratase small subunit: leuD (ACFSN5_05990).
Step 3: 2-Methylmaleate <=> D-erythro-3-Methylmalate. 2-Methylmaleate + H2O <=> D-erythro-3-Methylmalate (R03898, EC 4.2.1.35). Catalysed by 3-isopropylmalate/(R)-2-methylmalate dehydratase large subunit: leuC; 3-isopropylmalate/(R)-2-methylmalate dehydratase small subunit: leuD.
Step 4: D-erythro-3-Methylmalate <=> 2-Oxobutanoate. 2-Oxobutanoate + CO2 + NADH + H+ <=> D-erythro-3-Methylmalate + NAD+ (R00994, EC 1.1.1.85). Catalysed by 3-isopropylmalate dehydrogenase: leuB (ACFSN5_06005).

[Further reactions]
Pyruvate => (S)-2-Acetolactate. (S)-2-Acetolactate + CO2 <=> 2 Pyruvate (R00226, EC 2.2.1.6). Catalysed by acetolactate synthase I/III small subunit: ilvN (ACFSN5_00980).
(S)-2-Acetolactate => (R)-Acetoin. (S)-2-Acetolactate <=> (R)-Acetoin + CO2 (R02948, EC 4.1.1.5). Catalysed by acetolactate decarboxylase: budA (ACFSN5_06255).
